Folate biosynthesis in Dictyostelium discoideum AX4
Subsystem of Path2Models BMID000000141759, a genome-scale metabolic model of Dictyostelium discoideum AX4. It holds 25 reactions and 12 genes.
The model assigns no subsystems; reactions are grouped by the KEGG pathway of their KEGG reaction, so a group may be only a fragment of its pathway. Arrows are two-way because the pipeline did not curate directions.

1. dihydrofolate:NADP+ oxidoreductase, EC 1.5.1.3
   H(+) + NADPH + folate <=> dihydrofolate(2-) + NADP(+)  (intracellular)
   Genes: DDB_G0286755

2. 5,6,7,8-tetrahydrofolate:NAD+ oxidoreductase, EC 1.5.1.3
   H(+) + NADH(2-) + dihydrofolate(2-) <=> (6S)-5,6,7,8-tetrahydrofolate + NAD(+)  (intracellular)
   Genes: DDB_G0286755

3. dihydrofolate:NAD+ oxidoreductase, EC 1.5.1.3
   H(+) + NADH(2-) + folate <=> dihydrofolate(2-) + NAD(+)  (intracellular)
   Genes: DDB_G0286755

4. 5,6,7,8-tetrahydrofolate:NADP+ oxidoreductase, EC 1.5.1.3
   H(+) + dihydrofolate(2-) + NADPH <=> NADP(+) + (6S)-5,6,7,8-tetrahydrofolate  (intracellular)
   Genes: DDB_G0286755

5. 5,6,7,8-tetrahydrofolate:NADP+ oxidoreductase, EC 1.5.1.3
   2 H(+) + 2 NADPH + folate <=> 2 NADP(+) + (6S)-5,6,7,8-tetrahydrofolate  (intracellular)
   Genes: DDB_G0286755

6. 6-Lactoyl-5,6,7,8-tetrahydropterin:NADP+ 2'-oxidoreductase, EC 1.1.1.153, 1.1.1.220
   H(+) + 6-pyruvoyl-5,6,7,8-tetrahydropterin + NADPH <=> 6-lactoyl-5,6,7,8-tetrahydropterin + NADP(+)  (intracellular)
   Genes: sr

7. Tetrahydrobiopterin:NADP+ oxidoreductase, EC 1.1.1.153, 1.1.1.325
   5,6,7,8-tetrahydrobiopterin + NADP(+) <=> H(+) + 6-lactoyl-5,6,7,8-tetrahydropterin + NADPH  (intracellular)
   Genes: sr

8. 5,6,7,8-tetrahydrobiopterin:NADP+ oxidoreductase, EC 1.14.16.1, 1.5.1.3, 1.5.1.34
   5,6,7,8-tetrahydrobiopterin + NADP(+) <=> H(+) + D-erythro-7,8-dihydrobiopterin + NADPH  (intracellular)
   Genes: qdpr

9. 5,6,7,8-tetrahydrobiopterin:NAD+ oxidoreductase, EC 1.5.1.34
   5,6,7,8-tetrahydrobiopterin + NAD(+) <=> H(+) + NADH(2-) + D-erythro-7,8-dihydrobiopterin  (intracellular)
   Genes: qdpr

10. 5,6,7,8-tetrahydrofolate:NAD+ oxidoreductase, EC 1.5.1.3
   2 H(+) + 2 NADH(2-) + folate <=> (6S)-5,6,7,8-tetrahydrofolate + 2 NAD(+)  (intracellular)
   Genes: DDB_G0286755

11. Tetrahydrofolate:L-glutamate gamma-ligase (ADP-forming), EC 6.3.2.17
   ATP + (6S)-5,6,7,8-tetrahydrofolate + L-glutamate <=> a tetrahydrofolate-glutamate + ADP + phosphate  (intracellular)
   Genes: folC

12. tetrahydropteroyl-poly-gamma-glutamate gamma-glutamylhydrolase, EC 3.4.19.9
   (6S)-5,6,7,8-tetrahydrofolate + L-glutamate <=> Tetrahydrofolyl-[Glu](n) + H2O  (intracellular)
   Genes: gghA or gghB

13. Tetrahydrofolyl-[Glu](n):L-glutamate gamma-ligase (ADP-forming), EC 6.3.2.17
   Tetrahydrofolyl-[Glu](n) + ATP + L-glutamate <=> Tetrahydrofolyl-[Glu](n) + ADP + phosphate  (intracellular)
   Genes: folC

14. 7,8-dihydropteroate:L-glutamate ligase (ADP-forming), EC 6.3.2.12, 6.3.2.17
   H(+) + dihydrofolate(2-) + ADP + phosphate <=> ATP + L-glutamate + 7,8-dihydropteroate  (intracellular)
   Genes: folC

15. 2-amino-4-hydroxy-6-hydroxymethyl-7,8-dihydropteridine-diphosphate:4-aminobenzoate 2-amino-4-hydroxydihydropteridine-6-methenyltransferase, EC 2.5.1.15
   2-Amino-4-hydroxy-6-hydroxymethyl-7,8-dihydropteridine diphosphate + 4-aminobenzoate <=> diphosphate(3-) + 7,8-dihydropteroate  (intracellular)
   Genes: fol1

16. 2-amino-4-hydroxy-6-hydroxymethyl-7,8-dihydropteridine:4-aminobenzoate 2-amino-4-hydroxydihydropteridine-6-methenyltransferase, EC 2.5.1.15
   H2O + 7,8-dihydropteroate <=> 4-aminobenzoate + 2-amino-6-(hydroxymethyl)-7,8-dihydropteridin-4-ol  (intracellular)
   Genes: fol1

17. ATP:2-amino-4-hydroxy-6-hydroxymethyl-7,8-dihydropteridine 6'-pyrophosphotransferase, EC 2.7.6.3
   H(+) + 2-Amino-4-hydroxy-6-hydroxymethyl-7,8-dihydropteridine diphosphate + AMP <=> ATP + 2-amino-6-(hydroxymethyl)-7,8-dihydropteridin-4-ol  (intracellular)
   Genes: fol1

18. 2-amino-4-hydroxy-6-(D-erythro-1,2,3-trihydroxypropyl)-7,8-dihydropteridine glycolaldehyde-lyase, EC 4.1.2.25
   7,8-dihydroneopterin <=> glycolaldehyde + 2-amino-6-(hydroxymethyl)-7,8-dihydropteridin-4-ol  (intracellular)
   Genes: fol1

19. GTP 8,9-lyase (cyclic pyranopterin monophosphate-forming), EC 4.1.99.18
   H2O + GTP <=> diphosphate(3-) + cyclic pyranopterin monophosphate hydrate  (intracellular)
   Genes: mocs1

20. R09395
   cyclic pyranopterin monophosphate hydrate + 2 a sulfur acceptor <=> Molybdopterin  (intracellular)
   Genes: mocs2l or mocs2s

21. 2-Amino-4-hydroxy-6-(erythro-1,2,3-trihydroxypropyl) dihydropteridine triphosphate hydrolase, EC 3.5.4.16
   H(+) + H2O + 7,8-dihydroneopterin 3'-triphosphate(4-) <=> 2,5-Diamino-6-(5'-triphosphoryl-3',4'-trihydroxy-2'-oxopentyl)- amino-4-oxopyrimidine  (intracellular)
   Genes: gchA

22. 2,5-Diaminopyrimidine nucleoside triphosphate mutase, EC 3.5.4.16
   H(+) + triaminopyrimidine triphosphate <=> 2,5-Diamino-6-(5'-triphosphoryl-3',4'-trihydroxy-2'-oxopentyl)- amino-4-oxopyrimidine  (intracellular)
   Genes: gchA

23. GTP 8,9-hydrolase, EC 3.5.4.16
   H(+) + H2O + GTP <=> Formamidopyrimidine nucleoside triphosphate  (intracellular)
   Genes: gchA

24. formamidopyrimidine nucleoside triphosphate amidohydrolase, EC 3.5.4.16
   H2O + Formamidopyrimidine nucleoside triphosphate <=> 2 H(+) + formate + triaminopyrimidine triphosphate  (intracellular)
   Genes: gchA

25. 2-Amino-4-hydroxy-6-(erythro-1,2,3-trihydroxypropyl) dihydropteridine triphosphate phosphohydrolase (alkaline optimum), EC 3.1.3.1
   3 H2O + 7,8-dihydroneopterin 3'-triphosphate(4-) <=> 2 H(+) + 3 phosphate + 7,8-dihydroneopterin  (intracellular)
   Genes: alp

Genes: DDB_G0286755, sr, folC, fol1, qdpr, gchA, gghA, gghB, alp, mocs1, mocs2l, mocs2s